Organism: Panthera leo. Proteins placed by automatic annotation (unreviewed entries).

Sub-pathway: CTP from cytidine
Step 1 of 3: uridine/cytidine kinase (EC 2.7.1.48). Genes: UCK1 (A0A8C8WZ34), ENSPLOG00000014083.1 (A0A8C8XJE4)
  uridine + ATP = UMP + ADP + H(+) [RHEA:16825]
  cytidine + ATP = CMP + ADP + H(+) [RHEA:24674]
Step 1 of 3: uridine/cytidine kinase (EC 2.7.1.48). Genes: UCK1 (A0A8C8WZ44), ENSPLOG00000014083.1 (A0A8C8XGT7), UCK2 (A0A8C8XT69)
  cytidine + ATP = CMP + ADP + H(+) [RHEA:24674]
  uridine + ATP = UMP + ADP + H(+) [RHEA:16825]

Pathway: CTP biosynthesis via salvage pathway (pyrimidine metabolism) in Panthera leo.
